# Tryptophan metabolism - Proteus hauseri
KEGG pathway phau00380
Organism: Proteus hauseri (Prokaryotes > Bacteria > Enterobacteria > Proteus)
The steps and any description are KEGG's general ones. This genome's genes are matched to them by orthology.
Class: Metabolism > Amino acid metabolism

## Reactions
  L-Tryptophan => Indole. L-Tryptophan + H2O <=> Indole + Pyruvate + Ammonia (R00673, EC 4.1.99.1). Catalysed by tryptophanase: PH4a_02250.
  3-Hydroxyanthranilate => Cinnavalininate. 2 3-Hydroxyanthranilate + 4 Oxygen <=> Cinnavalininate + 2 Superoxide + 2 Hydrogen peroxide + 2 H+ (R02670, EC 1.11.1.6). Catalysed by catalase: PH4a_00410.
  Indolepyruvate => Indole-3-acetaldehyde. Indolepyruvate <=> Indole-3-acetaldehyde + CO2 (R01974, EC 4.1.1.74). Catalysed by indolepyruvate decarboxylase: PH4a_13540.
  Indole-3-acetaldehyde => Indole-3-acetate. Indole-3-acetaldehyde + NAD+ + H2O <=> Indole-3-acetate + NADH + H+ (R02678, EC 1.2.1.3). Catalysed by aldehyde dehydrogenase (NAD+): PH4a_02480.
  2-Oxoadipate => Glutaryl-CoA. 2-Oxoadipate + CoA + NAD+ <=> Glutaryl-CoA + CO2 + NADH + H+ (R01933, EC 1.2.1.-). Catalysed by dihydrolipoyl dehydrogenase: lpdA (PH4a_02185); 2-oxoglutarate dehydrogenase E2 component (dihydrolipoamide succinyltransferase): PH4a_12200.
  Crotonoyl-CoA => (S)-3-Hydroxybutanoyl-CoA. (S)-3-Hydroxybutanoyl-CoA <=> Crotonoyl-CoA + H2O (R03026, EC 4.2.1.17). Catalysed by 3-hydroxyacyl-CoA dehydrogenase / enoyl-CoA hydratase / 3-hydroxybutyryl-CoA epimerase: PH4a_00795; 3-hydroxyacyl-CoA dehydrogenase / enoyl-CoA hydratase / 3-hydroxybutyryl-CoA epimerase / enoyl-CoA isomerase: PH4a_09125.
  (S)-3-Hydroxybutanoyl-CoA => Acetoacetyl-CoA. (S)-3-Hydroxybutanoyl-CoA + NAD+ <=> Acetoacetyl-CoA + NADH + H+ (R01975, EC 1.1.1.35). Catalysed by 3-hydroxyacyl-CoA dehydrogenase / enoyl-CoA hydratase / 3-hydroxybutyryl-CoA epimerase: PH4a_00795; 3-hydroxyacyl-CoA dehydrogenase / enoyl-CoA hydratase / 3-hydroxybutyryl-CoA epimerase / enoyl-CoA isomerase: PH4a_09125.
  5-Hydroxyindoleacetaldehyde => 5-Hydroxyindoleacetate. 5-Hydroxyindoleacetaldehyde + NAD+ + H2O <=> 5-Hydroxyindoleacetate + H+ + NADH (R04903, EC 1.2.1.3). Catalysed by aldehyde dehydrogenase (NAD+): PH4a_02480.
